Organism: Dioscorea dumetorum
Source: MapMan bin assignment (PLAZA 5.0)

I (3):
DDU518G0053, DDU539G0004, DDU737G0002

II (2):
DDU440G0214, DDU539G0009

III (2):
DDU049G0155, DDU274G0534

MapMan bin: Lipid metabolism > fatty acid biosynthesis > plastidial fatty acid synthase (ptFAS) system > ketoacyl-ACP synthase (ptKAS) activities
Identifier: 5.1.4.2
Parent bin: Lipid metabolism > fatty acid biosynthesis > plastidial fatty acid synthase (ptFAS) system
Child terms with annotated genes: Lipid metabolism > fatty acid biosynthesis > plastidial fatty acid synthase (ptFAS) system > ketoacyl-ACP synthase (ptKAS) activities > ketoacyl-ACP synthase I (3); Lipid metabolism > fatty acid biosynthesis > plastidial fatty acid synthase (ptFAS) system > ketoacyl-ACP synthase (ptKAS) activities > ketoacyl-ACP synthase II (2); Lipid metabolism > fatty acid biosynthesis > plastidial fatty acid synthase (ptFAS) system > ketoacyl-ACP synthase (ptKAS) activities > ketoacyl-ACP synthase III (2)
